Organism: Actinomadura mexicana. Proteins placed by automatic annotation (unreviewed entries).

Sub-pathway: NH(3) and pyruvate from L-alanine
Step 1 of 1: alanine dehydrogenase (EC 1.4.1.1). Genes: SAMN06265355_105450 (A0A238YCQ1)
  L-alanine + NAD(+) + H2O = pyruvate + NH4(+) + NADH + H(+) [RHEA:18405]

Pathway: L-alanine degradation via dehydrogenase pathway (amino-acid degradation) in Actinomadura mexicana.
